N(7)-methylguanine-tRNA biosynthesis in Cupriavidus alkaliphilus

Class: tRNA modification. Proteins placed by automatic annotation (unreviewed entries).

Member: tRNA (guanine(46)-N(7))-methyltransferase (EC 2.1.1.33). Genes: trmB (FHX61_000420, A0A7W4U1Y0)
  guanosine(46) in tRNA + S-adenosyl-L-methionine = N(7)-methylguanosine(46) in tRNA + S-adenosyl-L-homocysteine [RHEA:42708]
